EMBL GEMs Thalassolituus oleivorans MIL 1: 4 hydroxyphenylacetate catabolism
Organism: Thalassolituus oleivorans MIL 1
5 reactions and 1 gene.
The model file names no subsystems; reactions are grouped by the subsystem or pathway that their identifiers have in BiGG, VMH, KEGG or MetaCyc, so a group may be only a fragment of its pathway.

reaction | equation | compartment | EC | gene rule | PMID
4HOXPACMOF: 4 hydroxyphenylacetate 3 monooxygenase FADH2 | FADH2 + O2 + 4-Hydroxyphenylacetate => FAD + H2O + 3-4-Dihydroxyphenylacetate | cytosol | 1.14.14.9 | - | -
DHPDO: 3 4 dihydroxyphenylacetate 2 3 dioxygenase | O2 + 3-4-Dihydroxyphenylacetate => H+ + 2-Hydroxy-5-carboxymethylmuconate-Semialdehyde | cytosol | 1.13.11.15 | - | -
CMCMSAD: 4 carboxy 2 hydroxymuconate 6 semialdehyde dehydrogenase | H2O + NAD+ + 2-Hydroxy-5-carboxymethylmuconate-Semialdehyde => 2 H+ + NADH + 5-Carboxymethyl-2-hydroxymuconate | cytosol | 1.2.1.60 | - | -
CMHMI: 5 carboxymethyl 2 hydroxymuconate delta isomerase | 5-Carboxymethyl-2-hydroxymuconate => 5-Carboxy-2-oxohept-3-enedioate | cytosol | 5.3.3.10 | - | -
OPTCCL: 5 carboxy 2 oxohept 3 enedioate decarboxylation | H+ + 5-Carboxy-2-oxohept-3-enedioate => CO2 + 2-Hydroxyhepta-2-4-dienedioate | cytosol | - | WP_015488236.1 | -